Chlamydia trachomatis SQ20
==========================

Carbohydrate-active enzymes of this genome, by CAZy family (locus or protein name [GenBank protein]).
Taxonomy ID: 813
Lineage: cellular organisms; Bacteria; Pseudomonadati; PVC group; Chlamydiota; Chlamydiia; Chlamydiales; Chlamydiaceae; Chlamydia/Chlamydophila group; Chlamydia
Glycoside Hydrolases (GH) in 4 proteins; GlycosylTransferases (GT) in 8 proteins; Carbohydrate Esterases (CE) in 1 proteins; Carbohydrate-Binding Modules (CBM) in 4 proteins

GH77 (1): BKC02_00460 [ATW08066.1]
GH171 (1): BKC02_03295 [ATW08557.1]
GT5 (1): BKC02_04380 [ATW08740.1]
GT19 (1): BKC02_02220 [ATW08372.1]
GT28 (1): BKC02_04185 [ATW08707.1]
GT30 (1): BKC02_01130 [ATW08178.1]
GT35 (1): BKC02_01345 [ATW08217.1]
GT44 (1): BKC02_00865 (fragment) [ATW08137.1]
GT119 (2): BKC02_04180 [ATW08706.1]; BKC02_03960 [ATW08673.1]
CE11 (1): BKC02_02900 [ATW08489.1]
CBM48+GH13 (2): BKC02_00230 [ATW08819.1]; BKC02_04770 [ATW08808.1]
CBM50 (1): BKC02_03270 [ATW08553.1]
CBM50+CBM50 (1): BKC02_04175 [ATW08705.1]